Organism: Mycobacterium parascrofulaceum ATCC BAA-614. Proteins placed by automatic annotation (unreviewed entries).

Sub-pathway: IMP from 5-formamido-1-(5-phospho-D-ribosyl)imidazole-4-carboxamide
Step 1 of 1: IMP cyclohydrolase (EC 3.5.4.10); phosphoribosylaminoimidazolecarboxamide formyltransferase (EC 2.1.2.3). Genes: purH (HMPREF0591_4776, D5PF32)
  IMP + H2O = 5-formamido-1-(5-phospho-D-ribosyl)imidazole-4-carboxamide [RHEA:18445]
  (6R)-10-formyltetrahydrofolate + 5-amino-1-(5-phospho-beta-D-ribosyl)imidazole-4-carboxamide = 5-formamido-1-(5-phospho-D-ribosyl)imidazole-4-carboxamide + (6S)-5,6,7,8-tetrahydrofolate [RHEA:22192]

Sub-pathway: N(1)-(5-phospho-D-ribosyl)glycinamide from 5-phospho-alpha-D-ribose 1-diphosphate
Step 1 of 2: amidophosphoribosyltransferase (EC 2.4.2.14). Genes: purF (HMPREF0591_2308, D5P814)
  5-phospho-beta-D-ribosylamine + L-glutamate + diphosphate = 5-phospho-alpha-D-ribose 1-diphosphate + L-glutamine + H2O [RHEA:14905]
Step 2 of 2: phosphoribosylamine--glycine ligase (EC 6.3.4.13). Genes: purD (HMPREF0591_2354, D5P860)
  5-phospho-beta-D-ribosylamine + glycine + ATP = N(1)-(5-phospho-beta-D-ribosyl)glycinamide + ADP + phosphate + H(+) [RHEA:17453]

Sub-pathway: N(2)-formyl-N(1)-(5-phospho-D-ribosyl)glycinamide from N(1)-(5-phospho-D-ribosyl)glycinamide (10-formyl THF route)
Step 1 of 1: phosphoribosylglycinamide formyltransferase 1 (EC 2.1.2.2). Genes: purN (HMPREF0591_4775, D5PF31)
  N(1)-(5-phospho-beta-D-ribosyl)glycinamide + (6R)-10-formyltetrahydrofolate = N(2)-formyl-N(1)-(5-phospho-beta-D-ribosyl)glycinamide + (6S)-5,6,7,8-tetrahydrofolate + H(+) [RHEA:15053]

Sub-pathway: 5-amino-1-(5-phospho-D-ribosyl)imidazole from N(2)-formyl-N(1)-(5-phospho-D-ribosyl)glycinamide
Step 1 of 2: phosphoribosylformylglycinamidine synthase (EC 6.3.5.3). Genes: purL (HMPREF0591_2312, D5P818), purS (HMPREF0591_2337, D5P843)
  N(2)-formyl-N(1)-(5-phospho-beta-D-ribosyl)glycinamide + L-glutamine + ATP + H2O = 2-formamido-N(1)-(5-O-phospho-beta-D-ribosyl)acetamidine + L-glutamate + ADP + phosphate + H(+) [RHEA:17129]
Step 1 of 2: phosphoribosylformylglycinamidine synthase (EC 6.3.5.3); glutaminase (EC 3.5.1.2). Genes: purQ (HMPREF0591_2336, D5P842)
  N(2)-formyl-N(1)-(5-phospho-beta-D-ribosyl)glycinamide + L-glutamine + ATP + H2O = 2-formamido-N(1)-(5-O-phospho-beta-D-ribosyl)acetamidine + L-glutamate + ADP + phosphate + H(+) [RHEA:17129]
  L-glutamine + H2O = L-glutamate + NH4(+) [RHEA:15889]
Step 2 of 2: phosphoribosylformylglycinamidine cyclo-ligase (EC 6.3.3.1). Genes: purM (HMPREF0591_2307, D5P813)
  2-formamido-N(1)-(5-O-phospho-beta-D-ribosyl)acetamidine + ATP = 5-amino-1-(5-phospho-beta-D-ribosyl)imidazole + ADP + phosphate + H(+) [RHEA:23032]

Sub-pathway: 5-amino-1-(5-phospho-D-ribosyl)imidazole-4-carboxylate from 5-amino-1-(5-phospho-D-ribosyl)imidazole (N5-CAIR route)
Step 1 of 2: 5-(carboxyamino)imidazole ribonucleotide synthase (EC 6.3.4.18). Genes: purK (HMPREF0591_4035, D5PCZ1)
  5-amino-1-(5-phospho-beta-D-ribosyl)imidazole + hydrogencarbonate + ATP = 5-carboxyamino-1-(5-phospho-D-ribosyl)imidazole + ADP + phosphate + 2 H(+) [RHEA:19317]
Step 2 of 2: 5-(carboxyamino)imidazole ribonucleotide mutase (EC 5.4.99.18). Genes: purE (HMPREF0591_4036, D5PCZ2)
  5-carboxyamino-1-(5-phospho-D-ribosyl)imidazole + H(+) = 5-amino-1-(5-phospho-D-ribosyl)imidazole-4-carboxylate [RHEA:13193]

Sub-pathway: 5-amino-1-(5-phospho-D-ribosyl)imidazole-4-carboxamide from 5-amino-1-(5-phospho-D-ribosyl)imidazole-4-carboxylate
Step 1 of 2: phosphoribosylaminoimidazolesuccinocarboxamide synthase (EC 6.3.2.6). Genes: purC (HMPREF0591_2345, D5P851)
  5-amino-1-(5-phospho-D-ribosyl)imidazole-4-carboxylate + L-aspartate + ATP = (2S)-2-[5-amino-1-(5-phospho-beta-D-ribosyl)imidazole-4-carboxamido]succinate + ADP + phosphate + 2 H(+) [RHEA:22628]
Step 2 of 2: adenylosuccinate lyase (EC 4.3.2.2). Genes: purB (HMPREF0591_2348, D5P854)
  (2S)-2-[5-amino-1-(5-phospho-beta-D-ribosyl)imidazole-4-carboxamido]succinate = 5-amino-1-(5-phospho-beta-D-ribosyl)imidazole-4-carboxamide + fumarate [RHEA:23920]
  N(6)-(1,2-dicarboxyethyl)-AMP = fumarate + AMP [RHEA:16853]

Pathway: IMP biosynthesis via de novo pathway (purine metabolism) in Mycobacterium parascrofulaceum ATCC BAA-614.
